# Photosynthesis > photophosphorylation > ATP synthase complex > peripheral CF1 subcomplex > subunit delta

Organism: Physcomitrium patens
Source: MapMan bin assignment (MapMan store resource 542)

Genes assigned to this bin (3):
- pp3c23_11680v3.1
- pp3c23_6060v3.1
- pp3c24_12520v3.1

Identifier: 1.1.9.2.4
Parent bin: Photosynthesis > photophosphorylation > ATP synthase complex > peripheral CF1 subcomplex
